beta-Lactam resistance - Clavibacter phaseoli
KEGG pathway cpha01501
Organism: Clavibacter phaseoli (Prokaryotes > Bacteria > Actinomycetota > Clavibacter)
Derived from the reference map by orthology, which does not show that the pathway is active here.
Class: Human Diseases > Drug resistance: antimicrobial

## Interactions and regulation (reference wiring, genes placed by orthology)
* Key: -> activation, -| inhibition, => induced expression, =| repressed expression, --- binding, -+- dissociation, ..> indirect effect, -/- lost interaction, ... state change.
* bla/FGI33_13935 [penP] -| beta-Lactam antibiotics
* beta-Lactam antibiotics -| FGI33_03790 [ftsI]
* beta-Lactam antibiotics -> FGI33_05210 [oppD] (indirect effect)
* beta-Lactam antibiotics -> FGI33_13725 [blaR1]

## Genes
* FGI33_05210: ABC transporter ATP-binding protein [K15583]
* FGI33_13725: M56 family metallopeptidase [K02172]
* bla (FGI33_14655): class A beta-lactamase [K17836; EC 3.5.2.6]
* FGI33_13935: serine hydrolase [K17836; EC 3.5.2.6]
* FGI33_03790: penicillin-binding protein 2 [K03587; EC 3.4.16.4]
